Organism: Vaccinium macrocarpon
Source: MapMan bin assignment (PLAZA 5.0)

Genes assigned to this bin (2):
- vmacro02760
- vmacro15525

MapMan bin: Protein biosynthesis > ribosome biogenesis > large ribosomal subunit (LSU) > LSU proteome > component RPL13a
Identifier: 17.1.2.1.14
Parent bin: Protein biosynthesis > ribosome biogenesis > large ribosomal subunit (LSU) > LSU proteome
